One subsystem of 2016507.3 (emmamglass/ProbioticsAndWomensHealth), a genome-scale metabolic model of Enemella dayhoffiae: 10 reactions and 15 genes.
The model file names no subsystems; reactions are grouped by the subsystem or pathway that their identifiers have in BiGG, VMH, KEGG or MetaCyc, so a group may be only a fragment of its pathway.
Gene identifiers with a prefix, such as mph:MLP_39320, appear to be sequence matches in KEGG and can belong to other species.

- D-Mannose1-phosphate + GTP => PPi + GDP-mannose in the cytosol. Mannose-1-Phosphate Guanylyltransferase (EC 2.7.7.13), encoded by mph:MLP_39320 or cgt:cgR_2694.
- Sorbitol + NAD <=> NADH + H+ + D-Fructose in the cytosol. D-Glucitol:NAD+ 2-oxidoreductase (EC 1.1.1.124, 1.1.1.138, 1.1.1.14), encoded by mthn:4412656_01657 or moy:CVS54_03535.
- ATP + D-Fructose <=> ADP + H+ + 6-O-phosphonato-beta-D-fructofuranose in the cytosol. ATP:D-fructose 6-phosphotransferase (EC 2.7.1.1, 2.7.1.4), encoded by tpr:Tpau_0525.
- D-mannose-6-phosphate <=> 6-O-phosphonato-beta-D-fructofuranose in the cytosol. D-mannose-6-phosphate aldose-ketose-isomerase (EC 5.3.1.8), encoded by pfla:Pflav_061720 or mik:FOE78_21550.
- PPi + 6-O-phosphonato-beta-D-fructofuranose <=> Phosphate + H+ + 1,6-di-O-phosphonato-beta-D-fructofuranose in the cytosol. Diphosphate:Beta-D-Fructose-6-Phosphate 1-Phosphotransferase (EC 2.7.1.90), encoded by pra:PALO_05490.
- Levan + H2O <=> D-Fructose in the cytosol. beta-D-Fructan fructohydrolase (EC 3.2.1.80), encoded by marf:CJ739_2575.
- D-Allose 6-phosphate <=> Allulose 6-phosphate in the cytosol. D-Allose-6-Phosphate Aldose-Ketose-Isomerase (EC 5.3.1.-), encoded by sth:STH2337 or dfg:B0537_15720.
- D-Mannose1-phosphate <=> D-mannose-6-phosphate in the cytosol. D-Mannose 6-phosphate 1,6-phosphomutase (EC 5.4.2.8), encoded by prv:G7070_02445 or mgg:MPLG2_2175.
- D-fructose-1-phosphate <=> Glycerone-phosphate + D-Glyceraldehyde in the cytosol. D-Fructose 1-phosphate D-glyceraldehyde-3-phosphate-lyase (EC 4.1.2.13), encoded by noo:FE634_19290.
- ATP + D-Glyceraldehyde <=> ADP + H+ + Glyceraldehyde3-phosphate in the cytosol. ATP:D-glyceraldehyde 3-phosphotransferase (EC 2.7.1.28), encoded by roa:Pd630_LPD06015.

Genes: mph:MLP_39320, cgt:cgR_2694, mthn:4412656_01657, moy:CVS54_03535, pfla:Pflav_061720, mik:FOE78_21550, tpr:Tpau_0525, sth:STH2337, dfg:B0537_15720, marf:CJ739_2575, prv:G7070_02445, mgg:MPLG2_2175, roa:Pd630_LPD06015, noo:FE634_19290, pra:PALO_05490

Subsystem: Fructose and mannose metabolism